Regulon: Traes_7AL_D45376F32 targets (part 1 of 2)
Species: Triticum aestivum
Database: PlantRegMap

Genes with the motif in their promoter (2398):
EPlTAEG00000000021, EPlTAEG00000000052, EPlTAEG00000000161, EPlTAEG00000000189, EPlTAEG00000000235, EPlTAEG00000000249, EPlTAEG00000000252, EPlTAEG00000000278, EPlTAEG00000000333, EPlTAEG00000000345, EPlTAEG00000000359, EPlTAEG00000000391, EPlTAEG00000000410, EPlTAEG00000000421, EPlTAEG00000000423, EPlTAEG00000000454, EPlTAEG00000000467, EPlTAEG00000000480, EPlTAEG00000000575, EPlTAEG00000000697, EPlTAEG00000000722, EPlTAEG00000000751, EPlTAEG00000000903, EPlTAEG00000000958, EPlTAEG00000001010,
EPlTAEG00000001021, EPlTAEG00000001064, EPlTAEG00000001070, EPlTAEG00000001112, EPlTAEG00000001121, EPlTAEG00000001183, EPlTAEG00000001190, EPlTAEG00000001193, EPlTAEG00000001206, EPlTAEG00000001217, EPlTAEG00000001279, EPlTAEG00000001326, EPlTAEG00000001412, EPlTAEG00000001420, EPlTAEG00000001421, EPlTAEG00000001463, EPlTAEG00000001514, EPlTAEG00000001598, EPlTAEG00000001614, EPlTAEG00000001620, EPlTAEG00000001623, EPlTAEG00000001642, EPlTAEG00000001731, EPlTAEG00000001764, EPlTAEG00000001795,
EPlTAEG00000001822, EPlTAEG00000001857, EPlTAEG00000001890, EPlTAEG00000001897, EPlTAEG00000001983, EPlTAEG00000002031, EPlTAEG00000002131, EPlTAEG00000002161, EPlTAEG00000002183, EPlTAEG00000002187, EPlTAEG00000002203, EPlTAEG00000002227, EPlTAEG00000002506, EPlTAEG00000002524, EPlTAEG00000002546, EPlTAEG00000002675, EPlTAEG00000002680, EPlTAEG00000002771, EPlTAEG00000002786, EPlTAEG00000002840, EPlTAEG00000002861, EPlTAEG00000003083, EPlTAEG00000003121, EPlTAEG00000003123, EPlTAEG00000003146,
EPlTAEG00000003152, EPlTAEG00000003235, EPlTAEG00000003269, EPlTAEG00000003290, EPlTAEG00000003293, EPlTAEG00000003299, EPlTAEG00000003407, EPlTAEG00000003429, EPlTAEG00000003431, EPlTAEG00000003441, EPlTAEG00000003463, EPlTAEG00000003467, EPlTAEG00000003469, EPlTAEG00000003485, EPlTAEG00000003517, EPlTAEG00000003519, EPlTAEG00000003577, EPlTAEG00000003595, EPlTAEG00000003621, EPlTAEG00000003638, EPlTAEG00000003681, EPlTAEG00000003717, EPlTAEG00000003752, EPlTAEG00000003802, EPlTAEG00000003810,
EPlTAEG00000003859, EPlTAEG00000003862, EPlTAEG00000003879, EPlTAEG00000003883, EPlTAEG00000004020, EPlTAEG00000004035, EPlTAEG00000004047, EPlTAEG00000004071, EPlTAEG00000004157, EPlTAEG00000004163, EPlTAEG00000004192, EPlTAEG00000004258, EPlTAEG00000004309, EPlTAEG00000004315, EPlTAEG00000004369, EPlTAEG00000004400, EPlTAEG00000004417, EPlTAEG00000004423, EPlTAEG00000004486, EPlTAEG00000004537, EPlTAEG00000004566, EPlTAEG00000004576, EPlTAEG00000004629, EPlTAEG00000004647, EPlTAEG00000004663,
EPlTAEG00000004778, EPlTAEG00000004807, EPlTAEG00000004887, EPlTAEG00000004990, EPlTAEG00000004998, EPlTAEG00000005008, EPlTAEG00000005042, EPlTAEG00000005070, EPlTAEG00000005080, EPlTAEG00000005095, EPlTAEG00000005139, EPlTAEG00000005162, EPlTAEG00000005190, EPlTAEG00000005347, EPlTAEG00000005352, EPlTAEG00000005372, EPlTAEG00000005401, EPlTAEG00000005418, EPlTAEG00000005436, EPlTAEG00000005452, EPlTAEG00000005496, EPlTAEG00000005540, EPlTAEG00000005541, EPlTAEG00000005573, EPlTAEG00000005593,
EPlTAEG00000005634, EPlTAEG00000005647, EPlTAEG00000005661, EPlTAEG00000005683, EPlTAEG00000005706, EPlTAEG00000005720, EPlTAEG00000005875, EPlTAEG00000005911, EPlTAEG00000005929, EPlTAEG00000005940, EPlTAEG00000006122, EPlTAEG00000006133, EPlTAEG00000006249, EPlTAEG00000006289, EPlTAEG00000006428, EPlTAEG00000006443, EPlTAEG00000006445, EPlTAEG00000006450, EPlTAEG00000006457, EPlTAEG00000006459, EPlTAEG00000006529, EPlTAEG00000006564, EPlTAEG00000006581, EPlTAEG00000006634, EPlTAEG00000006681,
EPlTAEG00000006712, EPlTAEG00000006771, EPlTAEG00000006776, EPlTAEG00000006795, EPlTAEG00000006830, EPlTAEG00000006885, EPlTAEG00000006932, EPlTAEG00000007048, EPlTAEG00000007063, EPlTAEG00000007064, EPlTAEG00000007125, EPlTAEG00000007224, EPlTAEG00000007243, EPlTAEG00000007291, EPlTAEG00000007349, EPlTAEG00000007351, EPlTAEG00000007486, EPlTAEG00000007610, EPlTAEG00000007687, EPlTAEG00000007742, EPlTAEG00000007749, EPlTAEG00000007817, EPlTAEG00000007861, EPlTAEG00000007969, EPlTAEG00000007978,
EPlTAEG00000007997, EPlTAEG00000008012, EPlTAEG00000008116, EPlTAEG00000008182, EPlTAEG00000008198, EPlTAEG00000008210, EPlTAEG00000008225, EPlTAEG00000008313, EPlTAEG00000008327, EPlTAEG00000008398, EPlTAEG00000008535, EPlTAEG00000008542, EPlTAEG00000008556, EPlTAEG00000008599, EPlTAEG00000008606, EPlTAEG00000008648, EPlTAEG00000008669, EPlTAEG00000008738, EPlTAEG00000008801, EPlTAEG00000008833, EPlTAEG00000008880, EPlTAEG00000008891, EPlTAEG00000008941, EPlTAEG00000008959, EPlTAEG00000008978,
EPlTAEG00000009003, EPlTAEG00000009060, EPlTAEG00000009139, EPlTAEG00000009182, EPlTAEG00000009222, EPlTAEG00000009252, EPlTAEG00000009274, EPlTAEG00000009275, EPlTAEG00000009276, EPlTAEG00000009319, EPlTAEG00000009339, EPlTAEG00000009347, EPlTAEG00000009391, EPlTAEG00000009549, EPlTAEG00000009586, EPlTAEG00000009587, EPlTAEG00000009607, EPlTAEG00000009608, EPlTAEG00000009645, EPlTAEG00000009680, EPlTAEG00000010005, EPlTAEG00000010022, EPlTAEG00000010061, EPlTAEG00000010071, EPlTAEG00000010077,
EPlTAEG00000010086, EPlTAEG00000010130, TRAES3BF002300140CFD_g, TRAES3BF002600110CFD_g, TRAES3BF007300020CFD_g, TRAES3BF007300170CFD_g, TRAES3BF007300240CFD_g, TRAES3BF007300430CFD_g, TRAES3BF007300440CFD_g, TRAES3BF008300020CFD_g, TRAES3BF008700040CFD_g, TRAES3BF009000040CFD_g, TRAES3BF010800030CFD_g, TRAES3BF011100160CFD_g, TRAES3BF012500090CFD_g, TRAES3BF013000060CFD_g, TRAES3BF013000110CFD_g, TRAES3BF013700020CFD_g, TRAES3BF014100090CFD_g, TRAES3BF014100100CFD_g, TRAES3BF017100030CFD_g, TRAES3BF018600020CFD_g, TRAES3BF018700010CFD_g, TRAES3BF019700040CFD_g, TRAES3BF022700050CFD_g,
TRAES3BF022800010CFD_g, TRAES3BF023000070CFD_g, TRAES3BF024700300CFD_g, TRAES3BF029400030CFD_g, TRAES3BF029600040CFD_g, TRAES3BF030000030CFD_g, TRAES3BF030100030CFD_g, TRAES3BF032500030CFD_g, TRAES3BF032700020CFD_g, TRAES3BF033900060CFD_g, TRAES3BF034000030CFD_g, TRAES3BF035000160CFD_g, TRAES3BF037500030CFD_g, TRAES3BF037500080CFD_g, TRAES3BF038300170CFD_g, TRAES3BF038800050CFD_g, TRAES3BF040000010CFD_g, TRAES3BF043700170CFD_g, TRAES3BF043700180CFD_g, TRAES3BF043700240CFD_g, TRAES3BF043800010CFD_g, TRAES3BF044200140CFD_g, TRAES3BF044500010CFD_g, TRAES3BF045500380CFD_g, TRAES3BF045900060CFD_g,
TRAES3BF046000010CFD_g, TRAES3BF046600020CFD_TG, TRAES3BF048900170CFD_g, TRAES3BF049800060CFD_g, TRAES3BF049800100CFD_g, TRAES3BF050800060CFD_g, TRAES3BF051600110CFD_g, TRAES3BF051900010CFD_g, TRAES3BF052600030CFD_g, TRAES3BF052700220CFD_g, TRAES3BF053100040CFD_g, TRAES3BF053100220CFD_g, TRAES3BF053100290CFD_g, TRAES3BF053500110CFD_g, TRAES3BF054400100CFD_g, TRAES3BF054400110CFD_g, TRAES3BF054400190CFD_g, TRAES3BF055800040CFD_g, TRAES3BF057100020CFD_g, TRAES3BF057400010CFD_g, TRAES3BF057500030CFD_g, TRAES3BF057500040CFD_g, TRAES3BF057600040CFD_g, TRAES3BF057900080CFD_g, TRAES3BF060200020CFD_g,
TRAES3BF060600040CFD_g, TRAES3BF061500200CFD_g, TRAES3BF063200010CFD_g, TRAES3BF064900020CFD_NCG, TRAES3BF064900030CFD_NCG, TRAES3BF067100040CFD_g, TRAES3BF067800070CFD_g, TRAES3BF068900010CFD_TG, TRAES3BF069600150CFD_g, TRAES3BF071100060CFD_g, TRAES3BF072400230CFD_g, TRAES3BF072400260CFD_g, TRAES3BF073600010CFD_TG, TRAES3BF073600020CFD_g, TRAES3BF074200100CFD_g, TRAES3BF074400040CFD_g, TRAES3BF075200050CFD_g, TRAES3BF075800010CFD_NCG, TRAES3BF075800030CFD_NCG, TRAES3BF075900020CFD_g, TRAES3BF077500020CFD_g, TRAES3BF078000080CFD_g, TRAES3BF078400090CFD_g, TRAES3BF078700060CFD_g, TRAES3BF078700090CFD_g,
TRAES3BF079100010CFD_g, TRAES3BF080000110CFD_g, TRAES3BF080100050CFD_g, TRAES3BF080100160CFD_g, TRAES3BF080300020CFD_g, TRAES3BF080700040CFD_g, TRAES3BF081500090CFD_g, TRAES3BF082100030CFD_TG, TRAES3BF082100100CFD_g, TRAES3BF082800140CFD_g, TRAES3BF083200010CFD_g, TRAES3BF085800020CFD_g, TRAES3BF086600040CFD_g, TRAES3BF087600020CFD_g, TRAES3BF088600010CFD_g, TRAES3BF089000110CFD_g, TRAES3BF089000120CFD_g, TRAES3BF089000130CFD_g, TRAES3BF089300140CFD_g, TRAES3BF089600010CFD_g, TRAES3BF091100120CFD_g, TRAES3BF091100260CFD_g, TRAES3BF091400020CFD_g, TRAES3BF091400170CFD_g, TRAES3BF091400220CFD_g,
TRAES3BF091500050CFD_g, TRAES3BF093600030CFD_g, TRAES3BF094000060CFD_g, TRAES3BF096800060CFD_g, TRAES3BF097700020CFD_g, TRAES3BF098300020CFD_g, TRAES3BF098600070CFD_g, TRAES3BF100100050CFD_g, TRAES3BF100100070CFD_g, TRAES3BF101100060CFD_g, TRAES3BF101100100CFD_g, TRAES3BF102200020CFD_g, TRAES3BF102700040CFD_g, TRAES3BF103500010CFD_TG, TRAES3BF103700030CFD_g, TRAES3BF104700030CFD_g, TRAES3BF104700040CFD_g, TRAES3BF105900020CFD_g, TRAES3BF106400010CFD_g, TRAES3BF107900010CFD_g, TRAES3BF109600010CFD_g, TRAES3BF109900060CFD_g, TRAES3BF110700040CFD_g, TRAES3BF111400010CFD_TG, TRAES3BF111600250CFD_g,
TRAES3BF112700040CFD_g, TRAES3BF113500010CFD_g, TRAES3BF113600040CFD_g, TRAES3BF114600060CFD_g, TRAES3BF114600070CFD_g, TRAES3BF115600010CFD_g, TRAES3BF116200440CFD_g, TRAES3BF116500010CFD_g, TRAES3BF116700020CFD_NCG, TRAES3BF117800040CFD_g, TRAES3BF118300090CFD_g, TRAES3BF127300050CFD_g, TRAES3BF136600040CFD_g, TRAES3BF154100010CFD_g, TRAES3BF154600020CFD_g, TRAES3BF154700120CFD_g, TRAES3BF155700040CFD_TG, TRAES3BF168100050CFD_g, TRAES3BF169000030CFD_TG, TRAES3BF171500020CFD_g, TRAES3BF173100060CFD_NCG, TRAES3BF173100070CFD_NCG, TRAES3BF175400010CFD_g, TRAES3BF177200010CFD_TG, TRAES3BF180700010CFD_g,
TRAES3BF182000010CFD_g, TRAES3BF182000030CFD_g, TRAES3BF253600010CFD_g, TRAES3BF267200020CFD_g, TRAES3BF268900030CFD_g, TRAES3BF271100030CFD_g, TRAES3BF271800020CFD_g, TRAES3BF278000010CFD_g, TRAES3BF278100130CFD_g, TRAES3BF279000270CFD_g, TRAES3BF279500010CFD_g, Traes_1AL_03C9355AC, Traes_1AL_04EA15F57, Traes_1AL_058A93450, Traes_1AL_0D08CD9B2, Traes_1AL_14F65F66D, Traes_1AL_1538AC680, Traes_1AL_1A9EB2CBB, Traes_1AL_1AFA8DEA9, Traes_1AL_1FFBFB058, Traes_1AL_206E50150, Traes_1AL_21D3FB6B5, Traes_1AL_36750809D, Traes_1AL_3CBBB729F1, Traes_1AL_4D563DCE6,
Traes_1AL_4F69555EE, Traes_1AL_62262FE8A, Traes_1AL_62C5FC0AB, Traes_1AL_6662B1FF0, Traes_1AL_668C0A611, Traes_1AL_66D26C109, Traes_1AL_696AA6F43, Traes_1AL_7352CCF39, Traes_1AL_74A3AF73C, Traes_1AL_765E08D12, Traes_1AL_792843F86, Traes_1AL_7DE7C1661, Traes_1AL_7DF31F8B6, Traes_1AL_7FEC8D7C5, Traes_1AL_8DB7678BC, Traes_1AL_931BB17DA, Traes_1AL_9486BAD8C, Traes_1AL_9ABFCBB57, Traes_1AL_A46B5ED96, Traes_1AL_B0C6050A1, Traes_1AL_B142A2977, Traes_1AL_B331E8B19, Traes_1AL_B5BA156DC, Traes_1AL_B77FFBAFC, Traes_1AL_B8B0A092C,
Traes_1AL_B90648BAE, Traes_1AL_BAAF4391C, Traes_1AL_BB4758A6F, Traes_1AL_BC1F6F8A5, Traes_1AL_BC7EC8DCF, Traes_1AL_C1EF04361, Traes_1AL_C5CF9737D, Traes_1AL_C9FA47CAC, Traes_1AL_CBF8E5E30, Traes_1AL_D16EF7A38, Traes_1AL_D1F3AF59F, Traes_1AL_DD8A8BB8B, Traes_1AL_E4C9AC319, Traes_1AL_E60FA09AE, Traes_1AL_ED434CF8B, Traes_1AL_EEFF7B5F8, Traes_1AL_EF89F456A, Traes_1AL_F1194CF48, Traes_1AL_F32957C4C, Traes_1AL_F332F7EAD, Traes_1AL_F4704A30A, Traes_1AL_F72809737, Traes_1AL_FCC79F303, Traes_1AL_FE03E37F9, Traes_1AS_00BD72553,
Traes_1AS_0F7CF1F34, Traes_1AS_12E6CDE73, Traes_1AS_138CC1708, Traes_1AS_1701F7F96, Traes_1AS_1CBC21AE8, Traes_1AS_24669A518, Traes_1AS_306046EC9, Traes_1AS_36AF74187, Traes_1AS_4499E3652, Traes_1AS_477950C75, Traes_1AS_49C129246, Traes_1AS_4D4B7A137, Traes_1AS_5DCFDC258, Traes_1AS_603E80DD5, Traes_1AS_635B2EFA3, Traes_1AS_67B2BC624, Traes_1AS_6B3093CAC, Traes_1AS_6C84785B3, Traes_1AS_74E6A4EC7, Traes_1AS_75720A48C, Traes_1AS_78D2E3994, Traes_1AS_840293213, Traes_1AS_880371379, Traes_1AS_8912BD052, Traes_1AS_90426254D,
Traes_1AS_93C165A4D, Traes_1AS_973DBB0A0, Traes_1AS_973DBB0A01, Traes_1AS_A85EF2464, Traes_1AS_A8AD3BE99, Traes_1AS_ABA784C7C, Traes_1AS_AC509D7F5, Traes_1AS_BA1FC1B6B, Traes_1AS_CDB7F0AA6, Traes_1AS_D67B5B3FB, Traes_1AS_DC3D26CC6, Traes_1AS_DDCA5C83F, Traes_1AS_E49A9F9CD, Traes_1AS_E571B046E, Traes_1AS_F4266658A1, Traes_1AS_F5786B8BB, Traes_1AS_F68FB3FF3, Traes_1AS_F798C735B, Traes_1AS_FB446F3DC, Traes_1AS_FC7D92A3D, Traes_1BL_05865F944, Traes_1BL_19F1C21A6, Traes_1BL_1D8E27919, Traes_1BL_2348A2BED, Traes_1BL_24647F684,
Traes_1BL_2B7961A65, Traes_1BL_2C43B822A, Traes_1BL_2E0764E2E, Traes_1BL_30C14A487, Traes_1BL_34181088A, Traes_1BL_359B66936, Traes_1BL_369772869, Traes_1BL_3C42895AE, Traes_1BL_3E97FDCCD, Traes_1BL_440F342DB, Traes_1BL_4734A3E40, Traes_1BL_4E28629F0, Traes_1BL_4EB6DE337, Traes_1BL_5777D2F35, Traes_1BL_5FDEF274D, Traes_1BL_6207B6BF8, Traes_1BL_68729B056, Traes_1BL_690A38104, Traes_1BL_69AC96727, Traes_1BL_6A52D5A83, Traes_1BL_6B0753C18, Traes_1BL_6F6239DF9, Traes_1BL_7452486C9, Traes_1BL_7AC0F4D0B, Traes_1BL_7D3BEB0D8,
Traes_1BL_856856EA0, Traes_1BL_872B95FED, Traes_1BL_8DB7678BC, Traes_1BL_8EA4F6001, Traes_1BL_9828D7165, Traes_1BL_9F221E992, Traes_1BL_A35695001, Traes_1BL_A50388C4B, Traes_1BL_A8555A727, Traes_1BL_AA77D6F83, Traes_1BL_B138B0027, Traes_1BL_B1CA8951B, Traes_1BL_B4D955976, Traes_1BL_B7C41EBAD, Traes_1BL_BF3A1FE7A, Traes_1BL_C1041B64F, Traes_1BL_C78D6E080, Traes_1BL_CA7AA51CD, Traes_1BL_CBCAE7DC6, Traes_1BL_CBF0FD02A, Traes_1BL_D06475BE6, Traes_1BL_D2300DD19, Traes_1BL_D2EDF576B, Traes_1BL_D5A79E566, Traes_1BL_DD41A3C1C,
Traes_1BL_DE2CF9613, Traes_1BL_DEDCA160A, Traes_1BL_E1133EA59, Traes_1BL_E42A6ABBC, Traes_1BL_E83F5F559, Traes_1BL_FAC03ADDA, Traes_1BS_03473DC22, Traes_1BS_0BBB8886D, Traes_1BS_15DC56175, Traes_1BS_2511A5E5E, Traes_1BS_2A71352D5, Traes_1BS_325953D21, Traes_1BS_37ABE2930, Traes_1BS_4292147BD, Traes_1BS_4575C99A4, Traes_1BS_458BBF32C, Traes_1BS_48F1910FE, Traes_1BS_5482C0A74, Traes_1BS_59C67B526, Traes_1BS_5BC7AE9FB, Traes_1BS_652FB4531, Traes_1BS_68F77FAE7, Traes_1BS_74C8C1A38, Traes_1BS_755A0FC10, Traes_1BS_7949CB07A,
Traes_1BS_79F2996CD, Traes_1BS_85C7EF9D4, Traes_1BS_8927B4ADE, Traes_1BS_8C2333D11, Traes_1BS_9714F1DCB, Traes_1BS_9A3793C5D, Traes_1BS_A946C6630, Traes_1BS_AA993709F, Traes_1BS_C012FD5DC, Traes_1BS_C2339BE0E, Traes_1BS_DD370D1C7, Traes_1BS_EEE51F4ED, Traes_1BS_FD4687509, Traes_1DL_0588F6671, Traes_1DL_0A72B8EC6, Traes_1DL_159BCA1CC, Traes_1DL_31093CEE1, Traes_1DL_404A8EEB8, Traes_1DL_4B004BCEA, Traes_1DL_4CCDEA375, Traes_1DL_4CEA025BF, Traes_1DL_53DDD6D20, Traes_1DL_5F8DC9726, Traes_1DL_636878C41, Traes_1DL_6EBDA604E,
Traes_1DL_7000D9695, Traes_1DL_7717523DF, Traes_1DL_785F5B18A, Traes_1DL_81BFD05931, Traes_1DL_846015F59, Traes_1DL_88D2ACD05, Traes_1DL_9C6E346A7, Traes_1DL_A1E16EA09, Traes_1DL_AD5D017B6, Traes_1DL_B4805B7F7, Traes_1DL_BFEB2D70A, Traes_1DL_CB562D2D8, Traes_1DL_D690BB11B, Traes_1DL_D897AAEB0, Traes_1DL_D9BA83221, Traes_1DL_DDBE5CFA9, Traes_1DL_E617C99CA, Traes_1DL_E8B9B90C8, Traes_1DL_EA2BAF3C2, Traes_1DL_EA2BAF3C21, Traes_1DL_EA4169E0A, Traes_1DL_F186D5714, Traes_1DL_F9F8D98B1, Traes_1DL_FB2563CAC, Traes_1DL_FEBB0E723,
Traes_1DS_07782ABC8, Traes_1DS_17B3A06EB, Traes_1DS_1B53199CF, Traes_1DS_2F2E6294C, Traes_1DS_2F2E6294C1, Traes_1DS_3D2F70A22, Traes_1DS_45ECE262E, Traes_1DS_4F9108A5F, Traes_1DS_5026B1001, Traes_1DS_6BAB1FC50, Traes_1DS_70C803692, Traes_1DS_82E91A4D7, Traes_1DS_8B0FC9013, Traes_1DS_8DB7678BC, Traes_1DS_8E0E607C8, Traes_1DS_92D0315C6, Traes_1DS_A2D3EA103, Traes_1DS_AFF6A312D, Traes_1DS_B686BC1E0, Traes_1DS_BBFA24270, Traes_1DS_C0811BB2B, Traes_1DS_C72A1C73A, Traes_1DS_C96F68E28, Traes_1DS_D49FED82C, Traes_1DS_E7FADAFFC,
Traes_1DS_F800D5F6C, Traes_1DS_FFD2F60A3, Traes_2AL_008D8D401, Traes_2AL_02B6B0245, Traes_2AL_02DAA612A, Traes_2AL_05DB040EE, Traes_2AL_0AFFB2616, Traes_2AL_0BC6282F6, Traes_2AL_0D1BBD50C, Traes_2AL_104945FD6, Traes_2AL_11EFB4639, Traes_2AL_208CBF7C1, Traes_2AL_210FE485C, Traes_2AL_2325B74B1, Traes_2AL_2F91AF932, Traes_2AL_305F6E359, Traes_2AL_30844F674, Traes_2AL_340BCF1DA, Traes_2AL_382370BE7, Traes_2AL_3F07E136A, Traes_2AL_44D8A985E, Traes_2AL_45FC99396, Traes_2AL_47E471DB6, Traes_2AL_49656A193, Traes_2AL_5243B50E7,
Traes_2AL_529BEA5A4, Traes_2AL_53247DDFF, Traes_2AL_573B04FF0, Traes_2AL_5D1EF96F1, Traes_2AL_639D9B804, Traes_2AL_6B01BA9C6, Traes_2AL_70F99D1C6, Traes_2AL_790427452, Traes_2AL_85FCE950B, Traes_2AL_86C7DD4AB, Traes_2AL_8DB7678BC, Traes_2AL_974282B60, Traes_2AL_9AB6D3912, Traes_2AL_9BBB083B7, Traes_2AL_A1336D5A5, Traes_2AL_A38A2E415, Traes_2AL_ACBAA6A31, Traes_2AL_AD4A5ACF7, Traes_2AL_ADF9C57BB, Traes_2AL_B464F4839, Traes_2AL_B70BE41E5, Traes_2AL_BAF3CDCBB, Traes_2AL_BB97D9F90, Traes_2AL_C0ED9E161, Traes_2AL_C27231AAC,
Traes_2AL_CB9144EC01, Traes_2AL_D7F80C4DD, Traes_2AL_D93C7A430, Traes_2AL_DC0647ED6, Traes_2AL_DF3E6BCC3, Traes_2AL_E0AB32412, Traes_2AL_E76F4DD7F, Traes_2AL_E9E14464A, Traes_2AL_EAA522AAC, Traes_2AL_F0435005E, Traes_2AL_F2A4070A3, Traes_2AL_F90F36ABD, Traes_2AL_FBEB6D7E5, Traes_2AS_03ED0D137, Traes_2AS_07CF22EB4, Traes_2AS_07CF22EB41, Traes_2AS_0E9D8FBA8, Traes_2AS_10B992D89, Traes_2AS_1B34E0345, Traes_2AS_1B39D2FA8, Traes_2AS_1B39D2FA81, Traes_2AS_252579F61, Traes_2AS_2665FACE9, Traes_2AS_2FCD02300, Traes_2AS_310D429E1,
Traes_2AS_3285C03F0, Traes_2AS_362BBDD74, Traes_2AS_427303EDD, Traes_2AS_4ABCC7848, Traes_2AS_50AC0D4F1, Traes_2AS_5691D2F86, Traes_2AS_645C4C12C, Traes_2AS_676E60E7F, Traes_2AS_686B7CF9A, Traes_2AS_6DEE8FF80, Traes_2AS_6DF275227, Traes_2AS_925859C0B, Traes_2AS_94603BB74, Traes_2AS_A0A7891B9, Traes_2AS_A98443C3A, Traes_2AS_ABEE97E5C, Traes_2AS_AE82C22DB, Traes_2AS_B0F02BF94, Traes_2AS_B6FDD5073, Traes_2AS_B716F1F3D, Traes_2AS_BA5EB39CB, Traes_2AS_BB6B8AC48, Traes_2AS_BE8D336DB, Traes_2AS_CF37C58E7, Traes_2AS_D203F725F,
Traes_2AS_DC6CBAF4F, Traes_2AS_DF3D82D2B, Traes_2AS_DFD99D0BC, Traes_2AS_E1BC5FF2C, Traes_2AS_E899EC1A7, Traes_2AS_EB2E69B43, Traes_2AS_F2967D6F7, Traes_2AS_F3111846D3, Traes_2AS_F37A49C29, Traes_2AS_F8779F643, Traes_2AS_FEB84B3FC, Traes_2BL_07A9BD160, Traes_2BL_09A0F0D2D, Traes_2BL_0E5B660DF, Traes_2BL_137976704, Traes_2BL_140CB3980, Traes_2BL_173580E45, Traes_2BL_19B3E60AA, Traes_2BL_1B519F36D, Traes_2BL_1DD13767E, Traes_2BL_24D7D2D19, Traes_2BL_2784BC27C, Traes_2BL_2A3BEA1D0, Traes_2BL_316A4AC1D, Traes_2BL_39BD1D1B6,
Traes_2BL_3B40ADBC3, Traes_2BL_3EA4A823D, Traes_2BL_40F49FCD5, Traes_2BL_41F1A5E5F, Traes_2BL_43A2F094D, Traes_2BL_49133055A, Traes_2BL_4AF5BE7E6, Traes_2BL_51C841B59, Traes_2BL_580DCA647, Traes_2BL_580DCA6471, Traes_2BL_5A1BD4E43, Traes_2BL_5B0DFABAF, Traes_2BL_5C9966D42, Traes_2BL_5CF7B7FB3, Traes_2BL_5DB1137E1, Traes_2BL_6793BABC7, Traes_2BL_681F5E668, Traes_2BL_68DFAC8E6, Traes_2BL_6C8D4FFBA, Traes_2BL_73F90E676, Traes_2BL_7B50D9C87, Traes_2BL_7B5109B55, Traes_2BL_7BFBA8CBF, Traes_2BL_7CCA9A0E1, Traes_2BL_7CCA9A0E11,
Traes_2BL_7CD79735B, Traes_2BL_8500CBED6, Traes_2BL_85629BCE9, Traes_2BL_8806A5A39, Traes_2BL_89712DE2D, Traes_2BL_89F93AD46, Traes_2BL_8DB7678BC, Traes_2BL_8F4F54A1E, Traes_2BL_915C60B6E, Traes_2BL_928000A2B, Traes_2BL_98A25F99F, Traes_2BL_9DABE98FB, Traes_2BL_A8FA2D24C, Traes_2BL_AC52ABC01, Traes_2BL_B2B719C14, Traes_2BL_B64F61BB8, Traes_2BL_C3A63C72F1, Traes_2BL_C433BB333, Traes_2BL_C607B44E5, Traes_2BL_CF3CFE8FE, Traes_2BL_D1BE1544E, Traes_2BL_D391F05EF, Traes_2BL_D4DF509A3, Traes_2BL_DA9B9D20B, Traes_2BL_DA9B9D20B1,
Traes_2BL_DA9B9D20B2, Traes_2BL_DF3D82D2B, Traes_2BL_DFC33FBF4, Traes_2BL_E1DB96FA9, Traes_2BL_E24ACFA2E, Traes_2BL_E2DCFA60B, Traes_2BL_E3309CCDA, Traes_2BL_E3C5EC548, Traes_2BL_E468AFFF9, Traes_2BL_E4FEA073B, Traes_2BL_E5EBE00BB, Traes_2BL_E84D05DF7, Traes_2BL_EBA73F94F, Traes_2BL_EBD28DCC8, Traes_2BL_EC520A25A, Traes_2BL_EFA5C605E, Traes_2BL_F1FB9AD52, Traes_2BS_0607C235D, Traes_2BS_0A54709E9, Traes_2BS_0A70626F3, Traes_2BS_1BA4D61A5, Traes_2BS_1BA4D61A51, Traes_2BS_2A4BEA731, Traes_2BS_2E20B1C17, Traes_2BS_2E4E870EF,
Traes_2BS_3B9173BAD, Traes_2BS_4351F4CF6, Traes_2BS_50AFE4296, Traes_2BS_5B00A8C50, Traes_2BS_5EB7CC04F, Traes_2BS_640D008BF, Traes_2BS_74DFF2FD5, Traes_2BS_774DA4D37, Traes_2BS_7A788EF64, Traes_2BS_7E04C0EE9, Traes_2BS_802CF83A9, Traes_2BS_802CF83A91, Traes_2BS_81A25E0A5, Traes_2BS_82AD7423C1, Traes_2BS_839727617, Traes_2BS_8B4CB340F, Traes_2BS_8ECBAA413, Traes_2BS_900CEA95A, Traes_2BS_93216D5CB, Traes_2BS_937465029, Traes_2BS_94603BB74, Traes_2BS_999491428, Traes_2BS_9BF5FC105, Traes_2BS_ABD0F92B0, Traes_2BS_B222598CE,
Traes_2BS_B5954EDDD, Traes_2BS_B631CD7A7, Traes_2BS_BBAA04274, Traes_2BS_C25579F57, Traes_2BS_C3A80BE94, Traes_2BS_C6DD1091B, Traes_2BS_DF3D82D2B, Traes_2BS_E0BE8F2D1, Traes_2BS_E15132885, Traes_2BS_EA189405F, Traes_2BS_F35B921D4, Traes_2BS_FE16924B9, Traes_2BS_FE7DF33CC, Traes_2BS_FFD2F60A3, Traes_2DL_02D415141, Traes_2DL_0B54293DE, Traes_2DL_0D29B7C6B, Traes_2DL_0F555772A, Traes_2DL_12965A54A, Traes_2DL_165FAA236, Traes_2DL_1C4313E48, Traes_2DL_1C4C67BC8, Traes_2DL_1F6A6C43B, Traes_2DL_1F6ED4594, Traes_2DL_2128A95BD,
Traes_2DL_247929D3E, Traes_2DL_2924C6399, Traes_2DL_30F23E577, Traes_2DL_330051E53, Traes_2DL_330051E531, Traes_2DL_37980130B, Traes_2DL_39A6CF612, Traes_2DL_444AC51E1, Traes_2DL_4483CF89D, Traes_2DL_47E335BA6, Traes_2DL_4848013A6, Traes_2DL_4C09EC734, Traes_2DL_4E3E6071D, Traes_2DL_51FF05F66, Traes_2DL_529E6D77D, Traes_2DL_558098DE2, Traes_2DL_56F288B25, Traes_2DL_5F2DC4CF8, Traes_2DL_606A24195, Traes_2DL_621511F8D, Traes_2DL_63B7ABC3E, Traes_2DL_669FB4ED1, Traes_2DL_678E7B37A, Traes_2DL_6C4DE0174, Traes_2DL_71EEB706A,
Traes_2DL_783F87506, Traes_2DL_7AABB5FD1, Traes_2DL_819580541, Traes_2DL_84143EBB3, Traes_2DL_8716F2EAB, Traes_2DL_8A1D168DF, Traes_2DL_8A6BC107B, Traes_2DL_8F24AEC6D, Traes_2DL_95F0950F4, Traes_2DL_965658B42, Traes_2DL_97C84F6D5, Traes_2DL_986994AFE, Traes_2DL_9AD532712, Traes_2DL_A0D1CB3D1, Traes_2DL_A43EE8523, Traes_2DL_A468AE260, Traes_2DL_A89544879, Traes_2DL_AFBB29E25, Traes_2DL_B2963E457, Traes_2DL_B320A2B24, Traes_2DL_B32203C91, Traes_2DL_B49BF1781, Traes_2DL_B72450387, Traes_2DL_B942EFCCA, Traes_2DL_C3A8576BB,
Traes_2DL_C3E4608EC, Traes_2DL_CA5ADD2F7, Traes_2DL_CA5ADD2F71, Traes_2DL_D051A713E, Traes_2DL_D2A4EBBA8, Traes_2DL_D6FE35F38, Traes_2DL_D9768699E, Traes_2DL_D9DCDDA26, Traes_2DL_DE2B3800F, Traes_2DL_E95A6A101, Traes_2DL_EA97508BC, Traes_2DL_EDCBA4311, Traes_2DL_F2D868473, Traes_2DL_F442822EF, Traes_2DL_F56A1C37C, Traes_2DL_FAECD002D, Traes_2DS_020D67AB6, Traes_2DS_0A4ECBCC5, Traes_2DS_0C9126D1A, Traes_2DS_17351EE0A, Traes_2DS_1966D084E, Traes_2DS_22C1F133C, Traes_2DS_26EFAF308, Traes_2DS_2AB5A68AF, Traes_2DS_2CFCF2EB8,
Traes_2DS_310CE3417, Traes_2DS_39D33E130, Traes_2DS_3AC11B9D8, Traes_2DS_3ECC24FD3, Traes_2DS_43457C64B, Traes_2DS_4610422F7, Traes_2DS_493240182, Traes_2DS_4FE23A155, Traes_2DS_5D56B72C0, Traes_2DS_63EA9335A, Traes_2DS_6634EACA7, Traes_2DS_7736A27EC, Traes_2DS_79DDA51231, Traes_2DS_7E6DBE401, Traes_2DS_82A20BC4A, Traes_2DS_8DB7678BC, Traes_2DS_92CD17C1F, Traes_2DS_97E8C038A, Traes_2DS_A2F0F9DEB, Traes_2DS_A57A221DE, Traes_2DS_A851B9361, Traes_2DS_BCB7C3C11, Traes_2DS_C9D36F24A, Traes_2DS_D2FDA663D, Traes_2DS_DF3D82D2B,
Traes_2DS_DFADDF6CE, Traes_2DS_E036793DB, Traes_2DS_E754729E5, Traes_2DS_F6B4C05C5, Traes_2DS_FBD327C6D, Traes_2DS_FDC2C31F5, Traes_2DS_FF6CC8441, Traes_3AL_120272E73, Traes_3AL_20F9C9C31, Traes_3AL_2297D6E18, Traes_3AL_241078CDA, Traes_3AL_286D19F22, Traes_3AL_2A2EDCD51, Traes_3AL_2AF594324, Traes_3AL_3A95D1E67, Traes_3AL_3E4E162EE, Traes_3AL_48364E4D8, Traes_3AL_4A93BA5FF, Traes_3AL_5591A4421, Traes_3AL_573C47310, Traes_3AL_58B6AEA00, Traes_3AL_59ABADF1E, Traes_3AL_6B9D38F0F, Traes_3AL_6D5AF9BA7, Traes_3AL_6F23ABF89,
Traes_3AL_7391E6FD4, Traes_3AL_75D69E636, Traes_3AL_7BD02D57A, Traes_3AL_7F65B4727, Traes_3AL_824C884AB, Traes_3AL_8B8B7ECBD, Traes_3AL_8C089D1C1, Traes_3AL_8C940812D, Traes_3AL_8DB7678BC, Traes_3AL_8FD4F0E98, Traes_3AL_A5ED732C1, Traes_3AL_AE387AA43, Traes_3AL_B37D1E415, Traes_3AL_BDD00CD2A, Traes_3AL_C4CC5FEE0, Traes_3AL_C68BFA534, Traes_3AL_C8E9E9309, Traes_3AL_CBC65A1FA, Traes_3AL_CCA8ADD16, Traes_3AL_CFB331738, Traes_3AL_D0219E53B, Traes_3AL_D50C1D6C6, Traes_3AL_D6BFA54C3, Traes_3AL_D883404F4, Traes_3AL_DA1B335B6,
Traes_3AL_DC1B1A6D3, Traes_3AL_DD54B09D0, Traes_3AL_DF3D82D2B, Traes_3AL_DF3D82D2B1, Traes_3AL_FE33443AF, Traes_3AS_01D38FBA8, Traes_3AS_0296BFC0A, Traes_3AS_042018F90, Traes_3AS_060D7B4F6, Traes_3AS_0665BBAD5, Traes_3AS_0E7CB4B4A, Traes_3AS_11871046C, Traes_3AS_1D6320265, Traes_3AS_2B3B9D806, Traes_3AS_35E1BE43B, Traes_3AS_386C22B1E, Traes_3AS_43073F74C, Traes_3AS_576C72D15, Traes_3AS_5F6134871, Traes_3AS_61D606465, Traes_3AS_6D7A4CE6C, Traes_3AS_860783913, Traes_3AS_8DB7678BC, Traes_3AS_922982272, Traes_3AS_948CFBFDA,
Traes_3AS_957DFAA3B, Traes_3AS_9892592E5, Traes_3AS_A06BE8350, Traes_3AS_A29644080, Traes_3AS_A621195BE, Traes_3AS_AA24D4461, Traes_3AS_AB893B3F0, Traes_3AS_AE8E73C9E, Traes_3AS_B4247C855, Traes_3AS_B852F4AE7, Traes_3AS_C515B1BA8, Traes_3AS_C8F31428A, Traes_3AS_C95C632F8, Traes_3AS_CF25C8829, Traes_3AS_D1E2ACAE0, Traes_3AS_DB9912898, Traes_3AS_DDF377034, Traes_3AS_E61ACD8BF, Traes_3AS_E9A92EB77, Traes_3AS_ED819A0A4, Traes_3AS_F0EAD2C11, Traes_3AS_F781ED536, Traes_3B_00BC1B4F6, Traes_3B_015E03A1B, Traes_3B_0D8F79721,
Traes_3B_10713063A, Traes_3B_24278CD93, Traes_3B_31B195152, Traes_3B_38EDA89A21, Traes_3B_4B4A602D9, Traes_3B_55B471F65, Traes_3B_5DEF2D3F1, Traes_3B_5E8083AB2, Traes_3B_749312AC6, Traes_3B_7A106FEA8, Traes_3B_9E2101666, Traes_3B_ABB51583F, Traes_3B_B45547912, Traes_3B_B455479121, Traes_3B_C76664F47, Traes_3B_D3AC20CE9, Traes_3DL_02CFB27EB, Traes_3DL_097882101, Traes_3DL_0B4A260A8, Traes_3DL_10B383DF6, Traes_3DL_12C800AB7, Traes_3DL_22A9CAE9A, Traes_3DL_2940F54E5, Traes_3DL_29DD6E0F6, Traes_3DL_3561481BA,
Traes_3DL_39993ABEB, Traes_3DL_4415139BE, Traes_3DL_48F7A19D2, Traes_3DL_4C1697818, Traes_3DL_4DA57B606, Traes_3DL_4DA57B6061, Traes_3DL_4E24640DC, Traes_3DL_509B909D2, Traes_3DL_51B342A41, Traes_3DL_523444439, Traes_3DL_5F257C9CD, Traes_3DL_603D16B0C, Traes_3DL_7D25C6081, Traes_3DL_8A0502976, Traes_3DL_8DB7678BC, Traes_3DL_920C6D20E, Traes_3DL_96ED68F7E, Traes_3DL_99397C46F, Traes_3DL_9EB5A47B9, Traes_3DL_A25B225DB, Traes_3DL_A38573F2A, Traes_3DL_AB4A0F30A, Traes_3DL_B33CEC9BB, Traes_3DL_B3F249728, Traes_3DL_BC767AA4B
